Pathway: Phenylalanine, tyrosine and tryptophan biosynthesis - Anoxybacillus flavithermus
KEGG pathway afl00400
Organism: Anoxybacillus flavithermus (Prokaryotes > Bacteria > Bacilli > Anoxybacillus)
Genes are placed on KEGG's reference pathway by orthology. The organism may not use every step.
Class: Metabolism > Amino acid metabolism

[Shikimate pathway, phosphoenolpyruvate + erythrose-4P => chorismate (module M00022, complete in this genome)]
1) Phosphoenolpyruvate + D-Erythrose 4-phosphate => 2-Dehydro-3-deoxy-D-arabino-heptonate 7-phosphate. Phosphoenolpyruvate + D-Erythrose 4-phosphate + H2O <=> 2-Dehydro-3-deoxy-D-arabino-heptonate 7-phosphate + Orthophosphate (R01826, EC 2.5.1.54). Catalysed by 3-deoxy-7-phosphoheptulonate synthase / chorismate mutase: aroA (Aflv_0457).
2) 2-Dehydro-3-deoxy-D-arabino-heptonate 7-phosphate => 3-Dehydroquinate. 2-Dehydro-3-deoxy-D-arabino-heptonate 7-phosphate <=> 3-Dehydroquinate + Orthophosphate (R03083, EC 4.2.3.4). Catalysed by 3-dehydroquinate synthase: aroB (Aflv_1099).
3) 3-Dehydroquinate <=> 3-Dehydroshikimate. 3-Dehydroquinate <=> 3-Dehydroshikimate + H2O (R03084, EC 4.2.1.10). Catalysed by 3-dehydroquinate dehydratase II: Aflv_0928.
4) 3-Dehydroshikimate <=> Shikimate. Shikimate + NADP+ <=> 3-Dehydroshikimate + NADPH + H+ (R02413, EC 1.1.1.25). Catalysed by shikimate dehydrogenase: aroD (Aflv_0813).
5) Shikimate => Shikimate 3-phosphate. ATP + Shikimate <=> ADP + Shikimate 3-phosphate (R02412, EC 2.7.1.71). Catalysed by shikimate kinase: aroK (Aflv_0911).
6) Shikimate 3-phosphate <=> 5-O-(1-Carboxyvinyl)-3-phosphoshikimate. Phosphoenolpyruvate + Shikimate 3-phosphate <=> Orthophosphate + 5-O-(1-Carboxyvinyl)-3-phosphoshikimate (R03460, EC 2.5.1.19). Catalysed by 3-phosphoshikimate 1-carboxyvinyltransferase: aroE (Aflv_1109).
7) 5-O-(1-Carboxyvinyl)-3-phosphoshikimate => Chorismate. 5-O-(1-Carboxyvinyl)-3-phosphoshikimate <=> Chorismate + Orthophosphate (R01714, EC 4.2.3.5). Catalysed by chorismate synthase: Aflv_1098.

[Tryptophan biosynthesis, chorismate => tryptophan (module M00023, partly present)]
1) Chorismate => Anthranilate. Chorismate + Ammonia <=> Anthranilate + Pyruvate + H2O (R00985, EC 4.1.3.27). Catalysed by anthranilate synthase component I: trpE (Aflv_1101). Alternatively: Chorismate + L-Glutamine <=> Anthranilate + Pyruvate + L-Glutamate (R00986, EC 4.1.3.27). Catalysed by anthranilate synthase component I: trpE.
2) Anthranilate <=> N-(5-Phospho-D-ribosyl)anthranilate. N-(5-Phospho-D-ribosyl)anthranilate + Diphosphate <=> Anthranilate + 5-Phospho-alpha-D-ribose 1-diphosphate (R01073, EC 2.4.2.18). Catalysed by anthranilate phosphoribosyltransferase: trpD (Aflv_1102).
3) N-(5-Phospho-D-ribosyl)anthranilate <=> 1-(2-Carboxyphenylamino)-1-deoxy-D-ribulose 5-phosphate (R03509, EC 5.3.1.24). Catalysed by phosphoribosylanthranilate isomerase: trpF (Aflv_1104).
4) 1-(2-Carboxyphenylamino)-1-deoxy-D-ribulose 5-phosphate <=> Indoleglycerol phosphate. 1-(2-Carboxyphenylamino)-1-deoxy-D-ribulose 5-phosphate <=> Indoleglycerol phosphate + CO2 + H2O (R03508, EC 4.1.1.48). Catalysed by indole-3-glycerol phosphate synthase: trpC (Aflv_1103).
5) Indoleglycerol phosphate <=> L-Tryptophan. L-Serine + Indoleglycerol phosphate <=> L-Tryptophan + D-Glyceraldehyde 3-phosphate + H2O (R02722, EC 4.2.1.20). Catalysed by tryptophan synthase alpha chain: trpA (Aflv_1106); tryptophan synthase beta chain: trpB (Aflv_1105).

[Phenylalanine biosynthesis, chorismate => phenylpyruvate => phenylalanine (module M00024, partly present)]
1) Chorismate <=> Prephenate (R01715, EC 5.4.99.5). Catalysed by chorismate mutase: aroH (Aflv_1100); chorismate mutase: pheB (Aflv_0699); 3-deoxy-7-phosphoheptulonate synthase / chorismate mutase: aroA.
2) Prephenate => Phenylpyruvate. Prephenate <=> Phenylpyruvate + H2O + CO2 (R01373, EC 4.2.1.51). Catalysed by prephenate dehydratase: pheA (Aflv_0700).
3) Phenylpyruvate <=> L-Phenylalanine. L-Phenylalanine + 2-Oxoglutarate <=> Phenylpyruvate + L-Glutamate (R00694, EC 2.6.1.1, 2.6.1.9). Catalysed by aspartate aminotransferase: aspB (Aflv_1133); histidinol-phosphate aminotransferase: hisC (Aflv_1107).

[Tyrosine biosynthesis, chorismate => HPP => tyrosine (module M00025, partly present)]
1) Chorismate <=> Prephenate. Reaction R01715 (aroH, pheB, aroA), as in step 1 of module M00024.
2) Prephenate <=> 3-(4-Hydroxyphenyl)pyruvate. Prephenate + NAD+ <=> 3-(4-Hydroxyphenyl)pyruvate + CO2 + NADH + H+ (R01728, EC 1.3.1.12). Catalysed by prephenate dehydrogenase: tyrA (Aflv_1108).
3) 3-(4-Hydroxyphenyl)pyruvate <=> L-Tyrosine. L-Tyrosine + 2-Oxoglutarate <=> 3-(4-Hydroxyphenyl)pyruvate + L-Glutamate (R00734, EC 2.6.1.1, 2.6.1.9). Catalysed by aspartate aminotransferase: aspB; histidinol-phosphate aminotransferase: hisC.

[Further reactions]
  L-Arogenate => L-Phenylalanine. L-Arogenate <=> L-Phenylalanine + H2O + CO2 (R00691, EC 4.2.1.51). Catalysed by prephenate dehydratase: pheA.
  Indoleglycerol phosphate <=> Indole. Indoleglycerol phosphate <=> Indole + D-Glyceraldehyde 3-phosphate (R02340, EC 4.2.1.20). Catalysed by tryptophan synthase alpha chain: trpA; tryptophan synthase beta chain: trpB.
  Indole => L-Tryptophan. L-Serine + Indole <=> L-Tryptophan + H2O (R00674, EC 4.2.1.20). Catalysed by tryptophan synthase alpha chain: trpA; tryptophan synthase beta chain: trpB.

[Modules complete in this genome]
  Shikimate pathway, phosphoenolpyruvate + erythrose-4P => chorismate (M00022)
